Isopentenyl diphosphate biosynthesis via mevalonate pathway in Heterorhabditis bacteriophora

Class: Isoprenoid biosynthesis. Proteins placed by automatic annotation (unreviewed entries).

Other members. Genes: A0A1I7X1L8
